L-leucine biosynthesis in Fluviispira sanaruensis

Class: Amino-acid biosynthesis. Proteins placed by automatic annotation (unreviewed entries).

Sub-pathway: L-leucine from 3-methyl-2-oxobutanoate
Step 2 of 4: 3-isopropylmalate dehydratase (EC 4.2.1.33). Genes: JCM31447_19840 (A0A4P2VNG6), JCM31447_19830 (A0A4P2VP90)
  (2R,3S)-3-isopropylmalate = (2S)-2-isopropylmalate [RHEA:32287]
Step 3 of 4: 3-isopropylmalate dehydrogenase (EC 1.1.1.85). Genes: leuB (JCM31447_19820, A0A4P2VLK1)
  (2R,3S)-3-isopropylmalate + NAD(+) = 4-methyl-2-oxopentanoate + CO2 + NADH [RHEA:32271]
Step 4 of 4: branched-chain-amino-acid transaminase (EC 2.6.1.42). Genes: JCM31447_320400 (A0A4P2VJN7)
  L-valine + 2-oxoglutarate = 3-methyl-2-oxobutanoate + L-glutamate [RHEA:24813]
  L-leucine + 2-oxoglutarate = 4-methyl-2-oxopentanoate + L-glutamate [RHEA:18321]
  L-isoleucine + 2-oxoglutarate = (S)-3-methyl-2-oxopentanoate + L-glutamate [RHEA:24801]
